L-arginine biosynthesis in Leadbettera azotonutricia ZAS-9

Class: Amino-acid biosynthesis. Proteins placed by automatic annotation (unreviewed entries).

Sub-pathway: L-arginine from L-ornithine and carbamoyl phosphate
Step 2 of 3: argininosuccinate synthase (EC 6.3.4.5). Genes: argG (TREAZ_3360, F5Y8G0)
  L-citrulline + L-aspartate + ATP = 2-(N(omega)-L-arginino)succinate + AMP + diphosphate + H(+) [RHEA:10932]
Step 3 of 3: argininosuccinate lyase (EC 4.3.2.1). Genes: argH (TREAZ_3361, F5Y8F9)
  2-(N(omega)-L-arginino)succinate = fumarate + L-arginine [RHEA:24020]

Sub-pathway: N(2)-acetyl-L-ornithine from L-glutamate
Step 1 of 4: amino-acid N-acetyltransferase (EC 2.3.1.1). Genes: argA (TREAZ_3427, F5Y7U0)
  L-glutamate + acetyl-CoA = N-acetyl-L-glutamate + CoA + H(+) [RHEA:24292]
Step 1 of 4: amino-acid N-acetyltransferase (EC 2.3.1.1); glutamate N-acetyltransferase (EC 2.3.1.35). Genes: argJ (TREAZ_3348, F5Y8H2)
  L-glutamate + acetyl-CoA = N-acetyl-L-glutamate + CoA + H(+) [RHEA:24292]
  N(2)-acetyl-L-ornithine + L-glutamate = N-acetyl-L-glutamate + L-ornithine [RHEA:15349]
Step 2 of 4: acetylglutamate kinase (EC 2.7.2.8). Genes: argB (TREAZ_3349, F5Y8H1)
  N-acetyl-L-glutamate + ATP = N-acetyl-L-glutamyl 5-phosphate + ADP [RHEA:14629]
Step 3 of 4: N-acetyl-gamma-glutamyl-phosphate reductase (EC 1.2.1.38). Genes: argC (TREAZ_3347, F5Y8H3)
  N-acetyl-L-glutamate 5-semialdehyde + phosphate + NADP(+) = N-acetyl-L-glutamyl 5-phosphate + NADPH + H(+) [RHEA:21588]

Not placed at a step:
Other members. Genes: argR (TREAZ_0976, F5Y8A6)
